# Butanoate metabolism - Staphylococcus equorum
KEGG pathway seqo00650
Organism: Staphylococcus equorum (Prokaryotes > Bacteria > Bacilli > Staphylococcus)
Derived from the reference map by orthology, which does not show that the pathway is active here.
Class: Metabolism > Carbohydrate metabolism

[GABA (gamma-Aminobutyrate) shunt (module M00027, partly present)]
(1) L-Glutamate => 4-Aminobutanoate. Reaction R00261. No gene is listed for this step.
(2) 4-Aminobutanoate <=> Succinate semialdehyde. 4-Aminobutanoate + 2-Oxoglutarate <=> Succinate semialdehyde + L-Glutamate (R01648, EC 2.6.1.19). Catalysed by 4-aminobutyrate aminotransferase / (S)-3-amino-2-methylpropionate transaminase / 5-aminovalerate transaminase: SE1039_23660.
(3) Succinate semialdehyde => Succinate. Succinate semialdehyde + NAD+ + H2O <=> Succinate + NADH + H+ (R00713, EC 1.2.1.16). Catalysed by succinate-semialdehyde dehydrogenase / glutarate-semialdehyde dehydrogenase: SE1039_23650. Alternatively: Succinate semialdehyde + NADP+ + H2O <=> Succinate + NADPH + H+ (R00714, EC 1.2.1.16, 1.2.1.79). Catalysed by succinate-semialdehyde dehydrogenase / glutarate-semialdehyde dehydrogenase: SE1039_23650.

[Ketone body biosynthesis, acetyl-CoA => acetoacetate/3-hydroxybutyrate/acetone (module M00088, partly present)]
(1) Acetyl-CoA <=> Acetoacetyl-CoA. 2 Acetyl-CoA <=> CoA + Acetoacetyl-CoA (R00238, EC 2.3.1.9). Catalysed by acetyl-CoA C-acetyltransferase: SE1039_22210, SE1039_04030.
(2) Acetoacetyl-CoA + Acetyl-CoA => (S)-3-Hydroxy-3-methylglutaryl-CoA. (S)-3-Hydroxy-3-methylglutaryl-CoA + CoA <=> Acetyl-CoA + H2O + Acetoacetyl-CoA (R01978, EC 2.3.3.10). Catalysed by hydroxymethylglutaryl-CoA synthase: SE1039_22220.
(3) (S)-3-Hydroxy-3-methylglutaryl-CoA => Acetoacetate + Acetyl-CoA. Reaction R01360. No gene is listed for this step.
(4) Acetoacetate <=> (R)-3-Hydroxybutanoate. (R)-3-Hydroxybutanoate + NAD+ <=> Acetoacetate + NADH + H+ (R01361, EC 1.1.1.30). Catalysed by 3-hydroxybutyrate dehydrogenase: SE1039_03170.
(5) From the product of step 3: Acetoacetate => Acetone. Reaction R01366. No gene is listed for this step.

[Further reactions]
  Acetoacetate <=> Acetoacetyl-CoA. Succinyl-CoA + Acetoacetate <=> Succinate + Acetoacetyl-CoA (R00410, EC 2.8.3.5). Catalysed by 3-oxoacid CoA-transferase subunit A: SE1039_03150; 3-oxoacid CoA-transferase subunit B: SE1039_03160.
  Succinate <=> Fumarate. Quinone + Succinate <=> Hydroquinone + Fumarate (R02164, EC 1.3.5.1). Catalysed by succinate dehydrogenase flavoprotein subunit: SE1039_08980; succinate dehydrogenase iron-sulfur subunit: SE1039_08990; succinate dehydrogenase cytochrome b subunit: SE1039_08970.
  (R)-Malate <=> Pyruvate. (R)-Malate + NAD+ <=> Pyruvate + CO2 + NADH + H+ (R00215, EC 1.1.1.83). Catalysed by tartrate dehydrogenase/decarboxylase / D-malate dehydrogenase: SE1039_00490.
  Pyruvate => (S)-2-Acetolactate. (S)-2-Acetolactate + CO2 <=> 2 Pyruvate (R00226, EC 2.2.1.6). Catalysed by acetolactate synthase I/II/III large subunit: SE1039_17500; acetolactate synthase I/III small subunit: SE1039_17510.
  (S)-2-Acetolactate => (R)-Acetoin. (S)-2-Acetolactate <=> (R)-Acetoin + CO2 (R02948, EC 4.1.1.5). Catalysed by acetolactate decarboxylase: SE1039_21660.
  Pyruvate => Acetyl-CoA. 2 Reduced ferredoxin + Acetyl-CoA + CO2 + 2 H+ <=> 2 Oxidized ferredoxin + Pyruvate + CoA (R01196, EC 1.2.7.11). Catalysed by 2-oxoglutarate/2-oxoacid ferredoxin oxidoreductase subunit alpha: SE1039_11090; 2-oxoglutarate/2-oxoacid ferredoxin oxidoreductase subunit beta: SE1039_11100.
  Butanoyl-CoA <=> Butanoylphosphate. Butanoyl-CoA + Orthophosphate <=> CoA + Butanoylphosphate (R01174, EC 2.3.1.19). Catalysed by phosphate butyryltransferase: SE1039_13510.
  Butanoic acid <=> Butanoylphosphate. ATP + Butanoic acid <=> ADP + Butanoylphosphate (R01688, EC 2.7.2.7). Catalysed by butyrate kinase: SE1039_13500.
  (S)-3-Hydroxybutanoyl-CoA <=> Acetoacetyl-CoA. (S)-3-Hydroxybutanoyl-CoA + NAD+ <=> Acetoacetyl-CoA + NADH + H+ (R01975, EC 1.1.1.35). Catalysed by 3-hydroxyacyl-CoA dehydrogenase: SE1039_00750.

[Compounds on the reference map, across all species]
Pyruvate; Acetyl-CoA; L-Glutamate; 2-Oxoglutarate; Succinate; Succinyl-CoA; Fumarate; Methanol; Butanoyl-CoA; Acetoacetate; Acetone; Succinate semialdehyde; Butanoic acid; Acetoacetyl-CoA; 4-Aminobutanoate; (S)-3-Hydroxy-3-methylglutaryl-CoA; (R)-Malate; Diacetyl; (R)-Acetoin; Crotonoyl-CoA; 4-Hydroxybutanoic acid; (R)-3-Hydroxybutanoate; (S)-3-Hydroxybutanoyl-CoA; Maleic acid; Butanal; (S)-Acetoin; Propan-2-ol; Vinylacetyl-CoA; Glutaconyl-1-CoA; Butanoylphosphate; 2-Hydroxyglutarate; (R,R)-Butane-2,3-diol; (S,S)-Butane-2,3-diol; 2-Hydroxyglutaryl-CoA; (R)-3-Hydroxybutanoyl-CoA; (R)-3-((R)-3-Hydroxybutanoyloxy)butanoate; (S)-2-Acetolactate; 1-Butanol; Poly-beta-hydroxybutyrate; 3-Butynoate; 3-Butyn-1-al; 3-Butyn-1-ol; 4-Hydroxybutyryl-CoA; Methyl acetate; meso-2,3-Butanediol; Propane; Butane

[Related pathways]
  Glycolysis / Gluconeogenesis; Citrate cycle (TCA cycle); Alanine, aspartate and glutamate metabolism; Arginine and proline metabolism; Pyruvate metabolism; Vitamin B6 metabolism
